Carbohydrate-active enzymes of one genome, by CAZy family (locus or protein name [GenBank protein]).
Glycoside Hydrolases (GH) in 25 proteins; GlycosylTransferases (GT) in 95 proteins; Carbohydrate Esterases (CE) in 4 proteins; Carbohydrate-Binding Modules (CBM) in 7 proteins

GH3
  H2674_26890 [QNH57650.1]
GH9
  H2674_04495 [QNH58592.1]
GH13
  H2674_02285 [QNH58238.1]
  H2674_04240 [QNH58546.1]
  H2674_27500 (TreY) [QNH57762.1]
  H2674_19145 (TreS) [QNH56404.1]
  H2674_10450 [QNH59556.1]
GH19
  H2674_07930 (fragment) [QNH59157.1]
GH23
  H2674_20350 [QNH56573.1]
GH25
  H2674_19215 [QNH56418.1]
GH39
  H2674_22370 (fragment) [QNH56883.1]
GH57
  H2674_25850 [QNH57465.1]
GH73
  H2674_14480 [QNH55655.1]
GH77
  H2674_23580 (MalQ) [QNH57076.1]
  H2674_26225 (MalQ) [QNH57530.1]
  H2674_23590 (fragment) [QNH57078.1]
GH104
  H2674_11850 [QNH59769.1]
GH108
  H2674_21255 [QNH56722.1]
  H2674_18620 [QNH56311.1]
GH116
  H2674_09365 [QNH59395.1]
GH133
  H2674_12520 [QNH59881.1]
GT1
  H2674_23360 [QNH57037.1]
GT2
  H2674_04540 [QNH58599.1]
  H2674_25055 [QNH57326.1]
  H2674_02985 [QNH58340.1]
  H2674_23235 [QNH57013.1]
  H2674_04300 [QNH58555.1]
  H2674_03335 [QNH58402.1]
  H2674_21420 [QNH56746.1]
  H2674_21175 [QNH56711.1]
  H2674_03650 [QNH58451.1]
  H2674_03295 [QNH58396.1]
  H2674_19615 [QNH56465.1]
  H2674_27675 [QNH57793.1]
  H2674_17950 [QNH56217.1]
  H2674_13965 [QNH55567.1]
  H2674_15510 [QNH55833.1]
  H2674_09185 [QNH59365.1]
  H2674_28015 [QNH60413.1]
  H2674_08025 [QNH59175.1]
  H2674_10520 [QNH59569.1]
  H2674_08210 [QNH59205.1]
  H2674_07220 [QNH60166.1]
  H2674_07215 [QNH59028.1]
  H2674_18345 [QNH60296.1]
  H2674_10515 [QNH59568.1]
  H2674_12490 [QNH59875.1]
  H2674_11765 [QNH59754.1]
  H2674_10510 [QNH59567.1]
GT2+GT2
  H2674_20880 [QNH56659.1]
GT2+GT2+GT4
  H2674_08740 [QNH59295.1]
  H2674_06575 [QNH58927.1]
GT4
  H2674_03270 [QNH58391.1]
  H2674_03320 [QNH58400.1]
  H2674_03275 [QNH58392.1]
  H2674_21845 [QNH56797.1]
  H2674_03310 [QNH58398.1]
  H2674_28020 [QNH57851.1]
  H2674_27485 [QNH57759.1]
  H2674_28025 [QNH57852.1]
  H2674_03280 [QNH58393.1]
  H2674_27305 [QNH57727.1]
  H2674_03285 [QNH58394.1]
  H2674_13945 [QNH55563.1]
  H2674_18360 (fragment) [QNH56269.1]
  H2674_18380 [QNH56272.1]
  H2674_16655 [QNH56016.1]
  H2674_11770 [QNH59755.1]
  H2674_08030 [QNH59176.1]
  H2674_11780 [QNH59756.1]
  H2674_07430 [QNH59065.1]
  H2674_08410 [QNH59236.1]
  H2674_11470 [QNH59703.1]
  H2674_09195 [QNH59367.1]
  H2674_11795 [QNH59759.1]
  H2674_11785 [QNH59757.1]
  H2674_06530 [QNH58918.1]
  H2674_12435 [QNH59867.1]
GT4+GT2
  H2674_09140 [QNH59356.1]
GT4+GT2+GT4+GT2+GT41
  H2674_23860 [QNH57127.1]
GT4+GT4
  H2674_01190 [QNH58048.1]
GT5
  H2674_26645 (GlgA) [QNH57609.1]
  H2674_19780 (GlgA) [QNH56480.1]
GT9
  H2674_14870 [QNH55727.1]
GT19
  H2674_19840 (LpxB) [QNH56491.1]
GT20
  H2674_12355 (GgpS) [QNH59851.1]
GT23
  H2674_16005 [QNH55921.1]
GT25
  H2674_08035 [QNH59177.1]
GT26
  H2674_23605 [QNH57081.1]
  H2674_26540 [QNH57589.1]
GT28
  H2674_17000 (MurG) [QNH56057.1]
GT35
  H2674_12685 [QNH59908.1]
  H2674_10005 [QNH59491.1]
GT41
  H2674_03250 [QNH58388.1]
  H2674_15495 [QNH55830.1]
  H2674_16985 [QNH56054.1]
  H2674_14345 [QNH55633.1]
  H2674_14340 [QNH60246.1]
GT51
  H2674_21210 [QNH56716.1]
  H2674_20605 [QNH56610.1]
  H2674_13915 [QNH55558.1]
  H2674_09045 (PbpC) [QNH59343.1]
GT81
  H2674_09750 [QNH59455.1]
GT119
  H2674_13690 (RodA) [QNH60072.1]
  H2674_24885 [QNH57301.1]
GT121
  H2674_15840 (IctB) [QNH55896.1]
GTnc
  H2674_20895 [QNH56662.1]
  H2674_25755 [QNH57447.1]
  H2674_09135 [QNH59355.1]
  H2674_03300 [QNH60124.1]
  H2674_11800 [QNH59760.1]
CE4
  H2674_15035 [QNH55758.1]
  H2674_14980 [QNH55749.1]
CE9
  H2674_06160 (NagA) [QNH58863.1]
CE11
  H2674_19825 [QNH56488.1]
CBM48+GH13
  H2674_27180 (GlgX) [QNH57705.1]
  H2674_27505 (TreZ) [QNH57763.1]
  H2674_27685 (GlgX) [QNH57795.1]
  H2674_25970 (GlgB) [QNH60388.1]
CBM50
  H2674_01695 [QNH58139.1]
  H2674_18930 [QNH56366.1]
  H2674_09260 [QNH59379.1]

The entry described above is Limnospira indica BM01.